Pyruvate metabolism in Pseudoxanthomonas spadix BD a59
Subsystem of EMBL GEMs Pseudoxanthomonas spadix BD a59, a genome-scale metabolic model of Pseudoxanthomonas spadix BD a59. It holds 11 reactions and 12 genes.
The model file names no subsystems; reactions are grouped by the subsystem or pathway that their identifiers have in BiGG, VMH, KEGG or MetaCyc, so a group may be only a fragment of its pathway.

reaction | equation | compartment | EC | gene rule | PMID
ACKr: Acetate kinase | Acetate + ATP ⇌ Acetyl phosphate + ADP | cytosol | 2.7.2.15 | WP_014160503.1 | -
PTAr: Phosphotransacetylase | Acetyl-CoA + Phosphate ⇌ Acetyl phosphate + CoA | cytosol | 2.3.1.8 | WP_014160501.1 | -
ACS: Acetyl-CoA synthetase | Acetate + ATP + CoA → Acetyl-CoA + AMP + Diphosphate | cytosol | 6.2.1.1 | WP_014162112.1 | -
ACALD: Acetaldehyde dehydrogenase (acetylating) | Acetaldehyde + CoA + NAD+ ⇌ Acetyl-CoA + H+ + NADH | cytosol | 1.2.1.10 | WP_014160698.1 | -
ALR3: Aldose reductase (acetol) | Acetol + H+ + NADPH → (S)-Propane-1,2-diol + NADP+ | cytosol | - | - | -
LALDO: D-Lactaldehyde NAD+ oxidoreductase (glutathione-formylating) | Reduced glutathione + D-Lactaldehyde + NAD+ ⇌ H+ + (R)-S-Lactoylglutathione + NADH | cytosol | - | WP_014161308.1 or WP_014162017.1 | -
LDH_D: D-lactate dehydrogenase | D-Lactate + NAD+ ⇌ H+ + NADH + Pyruvate | cytosol | 1.1.1.28 | WP_014161978.1 | -
NAabcO: Sodium transport out via ABC system | ATP [cytosol] + H2O [cytosol] + Sodium [cytosol] → ADP [cytosol] + H+ [cytosol] + Phosphate [cytosol] + Sodium [extracellular space] | several | 3.6.3.15, 3.6.3.7 | WP_014162165.1 and WP_014162166.1 | -
OAADC: Oxaloacetate decarboxylase | H+ + Oxaloacetate → CO2 + Pyruvate | cytosol | 4.1.1.3 | WP_014160397.1 or WP_083833601.1 | -
ALCD2ir: Alcohol dehydrogenase  reverse rxn  acetaldehyde   ethanol | Acetaldehyde + H+ + NADH → Ethanol + NAD+ | cytosol | 1.1.1.71 | WP_043290327.1 | -
ALCD2x: Alcohol dehydrogenase (ethanol) | Ethanol + NAD+ ⇌ Acetaldehyde + H+ + NADH | cytosol | 1.1.1.71 | WP_014162017.1 or WP_043290327.1 | -

Genes: WP_014160698.1, WP_014160503.1, WP_014162112.1, WP_043290327.1, WP_014162017.1, WP_014161308.1, WP_014161978.1, WP_014162165.1, WP_014162166.1, WP_014160397.1, WP_083833601.1, WP_014160501.1